Pentose phosphate pathway in unclassified Lachnospiraceae (metagenomic species pangenome msp_1123)
Subsystem of Gut microbiome atlas model msp_1123, a genome-scale metabolic model of unclassified Lachnospiraceae (metagenomic species pangenome msp_1123). It holds 14 reactions.
The model file names no subsystems; reactions are grouped by the subsystem or pathway that their identifiers have in BiGG, VMH, KEGG or MetaCyc, so a group may be only a fragment of its pathway.

- ATP + D-Ribose → ADP + ribose-5-phosphate in the cytosol. ATP:D-ribose 5-phosphotransferase (EC 2.7.1.15), no gene assigned.
- ATP + ribose-5-phosphate → AMP + PRPP in the cytosol. ATP:D-ribose-5-phosphate pyrophosphotransferase (EC 2.7.6.1), no gene assigned.
- ribose-5-phosphate ⇌ D-Ribulose5-phosphate in the cytosol. D-Ribose-5-phosphate ketol-isomerase (EC 5.3.1.6), no gene assigned.
- D-Ribulose5-phosphate ⇌ D-Xylulose5-phosphate in the cytosol. D-Ribulose-5-phosphate 3-epimerase (EC 5.1.3.1), no gene assigned.
- Ribose 1-phosphate ⇌ ribose-5-phosphate in the cytosol. D-Ribose 1,5-phosphomutase (EC 5.4.2.2, 5.4.2.7), no gene assigned.
- ATP + 2-keto-3-deoxygluconate → ADP + 2-Keto-3-deoxy-6-phosphogluconate in the cytosol. ATP:2-dehydro-3-deoxy-D-gluconate 6-phosphotransferase (EC 2.7.1.45), no gene assigned.
- 2-Keto-3-deoxy-6-phosphogluconate ⇌ Pyruvate + Glyceraldehyde3-phosphate in the cytosol. 2-dehydro-3-deoxy-D-gluconate-6-phosphate (EC 4.1.2.14), no gene assigned.
- deoxyribose-5-phosphate ⇌ Acetaldehyde + Glyceraldehyde3-phosphate in the cytosol. 2-Deoxy-D-ribose-5-phosphate acetaldehyde-lyase (EC 4.1.2.4), no gene assigned.
- Glyceraldehyde3-phosphate + Sedoheptulose7-phosphate → ribose-5-phosphate + D-Xylulose5-phosphate in the cytosol. Sedoheptulose-7-phosphate:D-glyceraldehyde-3-phosphate (EC 2.2.1.1), no gene assigned.
- ATP + GLCN → ADP + 6-Phospho-D-gluconate in the cytosol. ATP:D-Gluconate 6-phosphotransferase (EC 2.7.1.12), no gene assigned.
- H2O + 6-phospho-D-glucono-1-5-lactone → H+ + 6-Phospho-D-gluconate in the cytosol. 6-Phospho-D-glucono-1,5-lactone lactonohydrolase (EC 3.1.1.31), no gene assigned.
- deoxyribose-1-phosphate ⇌ deoxyribose-5-phosphate in the cytosol. 2-Deoxy-D-ribose 1-phosphate 1,5-phosphomutase (EC 5.4.2.7), no gene assigned.
- ADP + deoxyribose-5-phosphate ⇌ ATP + Thyminose in the cytosol. Deoxyribokinase (EC 2.7.1.15), no gene assigned.
- ATP + Glycerate → ADP + 2-Phospho-D-glycerate in the cytosol. glycerate kinase (EC 2.7.1.31), no gene assigned.